One subsystem of EMBL GEMs Helicobacter felis ATCC 49179, a genome-scale metabolic model of Helicobacter felis ATCC 49179: 8 reactions and 3 genes.
The model file names no subsystems; reactions are grouped by the subsystem or pathway that their identifiers have in BiGG, VMH, KEGG or MetaCyc, so a group may be only a fragment of its pathway.

1. Isoleucine transaminase, EC 2.6.1.42
   2-Oxoglutarate + L-Isoleucine <-> (S)-3-Methyl-2-oxopentanoate + L-Glutamate  (cytosol)
   Genes: HFELIS_RS06825

2. Leucine transaminase, EC 2.6.1.67
   2-Oxoglutarate + L-Leucine <-> 4-Methyl-2-oxopentanoate + L-Glutamate  (cytosol)
   Genes: HFELIS_RS06825

3. L leucine dehydrogenase, EC 1.4.1.9
   H2O + L-Leucine + Nicotinamide adenine dinucleotide <-> 4-Methyl-2-oxopentanoate + H+ + Nicotinamide adenine dinucleotide - reduced + Ammonium  (cytosol)

4. Valine transaminase, EC 2.6.1.6
   2-Oxoglutarate + L-Valine <-> 3-Methyl-2-oxobutanoate + L-Glutamate  (cytosol)
   Genes: HFELIS_RS06825

5. Ketol-acid reductoisomerase (2,3-dihydroxy-3-methylbutanoate), EC 1.1.1.86
   (R)-2,3-Dihydroxy-3-methylbutanoate + Nicotinamide adenine dinucleotide phosphate <-> (S)-2-Acetolactate + H+ + Nicotinamide adenine dinucleotide phosphate - reduced  (cytosol)

6. L-threonine deaminase, EC 4.3.1.19
   L-Threonine -> 2-Oxobutanoate + Ammonium  (cytosol)
   Genes: HFELIS_RS02015

7. 2-aceto-2-hydroxybutanoate synthase, EC 2.2.1.6
   2-Oxobutanoate + H+ + Pyruvate -> (S)-2-Aceto-2-hydroxybutanoate + CO2  (cytosol)

8. Ketol-acid reductoisomerase (2-Acetolactate), EC 1.1.1.86
   (S)-2-Aceto-2-hydroxybutanoate + H+ + Nicotinamide adenine dinucleotide phosphate - reduced <-> (R)-2,3-Dihydroxy-3-methylpentanoate + Nicotinamide adenine dinucleotide phosphate  (cytosol)
   Genes: ilvC

Genes: HFELIS_RS06825, ilvC, HFELIS_RS02015

Subsystem: Valine, leucine, and isoleucine metabolism